One subsystem of EMBL GEMs Streptomyces coelicolor A3 2, a genome-scale metabolic model of Streptomyces coelicolor A3 2: 4 reactions and 7 genes.
The model file names no subsystems; reactions are grouped by the subsystem or pathway that their identifiers have in BiGG, VMH, KEGG or MetaCyc, so a group may be only a fragment of its pathway.

- L-2-Amino-3-oxobutanoate + CoA -> Acetyl-CoA + Glycine in the cytosol. Glycine C acetyltransferase  irreversible (EC 2.3.1.37), encoded by NP_630872.1.
- L-Homoserine + NAD+ <-> L-Aspartate 4-semialdehyde + H+ + NADH in the cytosol. HSDx (EC 1.1.1.3), encoded by NP_624741.1 or NP_629494.1.
- L-Allo-threonine -> Acetaldehyde + Glycine in the cytosol. L-allo-Threonine Aldolase (EC 4.1.2.5), encoded by NP_625381.1 or NP_627592.1 or NP_628992.1.
- L-Threonine -> Acetaldehyde + Glycine in the cytosol. Threonine aldolase (EC 4.1.2.5), encoded by NP_625381.1 or NP_627592.1 or NP_628992.1 or NP_629503.1.

Genes: NP_630872.1, NP_624741.1, NP_629494.1, NP_625381.1, NP_627592.1, NP_628992.1, NP_629503.1

Subsystem: Glycine, serine, alanine, and threonine metabolism